L-phenylalanine biosynthesis in Brevibacillus gelatini

Class: Amino-acid biosynthesis. Proteins placed by automatic annotation (unreviewed entries).

Sub-pathway: phenylpyruvate from prephenate
Step 1 of 1: prephenate dehydratase (EC 4.2.1.51). Genes: pheA (EDM57_17270, A0A3M8ATB3)
  prephenate + H(+) = 3-phenylpyruvate + CO2 + H2O [RHEA:21648]
